Sterol biosynthesis

Organism: Oryza minuta
Source: Plant Reactome R-OMI-1119370; GO: sterol biosynthetic process (GO:0016126)

Inferred computationally, by protein orthology, from the curated rice pathway; names of forms and residue numbers follow that pathway's proteins.

Parent pathway: Secondary metabolism

Steps in order:

Reaction 1: Cycloeucalenol cycloisomerase
Inputs: cycloeucalenol
Outputs: obtusifoliol
Takes place in: cytosol
Catalyst: MiLcomp137579_c0_seq1, cycloeucalenol cycloisomerase activity (EC 5.5.1.9)
Leads to: step 2

Reaction 2: Sterol 14-demethylase
Inputs: NADPH + O2 + obtusifoliol + H+
Outputs: H2O + NADP+ + HCOOH + (4alpha)-methyl-(5alpha)-ergosta-8,14,24(28)-trien-3beta-ol
Takes place in: cytosol
Catalyst: Homologues of cytochrome P450 (LOC_OS07G28110.1), sterol 14-demethylase activity (EC 1.14.14.154)
Where:
  HCOOH = formate
  Homologues of cytochrome P450 (LOC_OS07G28110.1) = any of MiLcomp97206_c0_seq1, MiLcomp116968_c0_seq1, MiLcomp97039_c0_seq1
Leads to: step 3

Reaction 3: (4alpha)-methyl-(5alpha)-ergosta-8,14,24(28)-trien-3beta-ol+NADPH->4alpha-methylfecosterol+NADP+
Inputs: (4alpha)-methyl-(5alpha)-ergosta-8,14,24(28)-trien-3beta-ol + NADPH
Outputs: 4alpha-methylfecosterol + NADP+
Takes place in: cytosol
Catalyst: Homologues of delta14-sterol reductase (LOC_OS01G25189.1), Delta14-sterol reductase activity (EC 1.3.1.70)
Where:
  Homologues of delta14-sterol reductase (LOC_OS01G25189.1) = any of MiLcomp137870_c0_seq5, MiLcomp137870_c0_seq1, MiLcomp137870_c0_seq4, MiLcomp137870_c0_seq3, MiLcomp137870_c0_seq6, MiLcomp137870_c0_seq2
Leads to: step 4

Reaction 4: 4alpha-methylfecosterol->24-methylenelophenol
Inputs: 4alpha-methylfecosterol
Outputs: 24-methylenelophenol
Takes place in: cytosol
Catalyst: Homologues of 3-beta-hydroxysteroid-Delta-isomerase (LOC_OS01G01369.1), cholestenol delta-isomerase activity (EC 5.3.3.5)
Where:
  24-methylenelophenol = 24-methylidenelophenol
  Homologues of 3-beta-hydroxysteroid-Delta-isomerase (LOC_OS01G01369.1) = any of MiLcomp129802_c0_seq2, MiLcomp129802_c0_seq1
Leads to: step 5

Reaction 5: 24-methylenesterol C-methyltransferase
Inputs: 24-methylenelophenol + AdoMet
Outputs: 24-ethylidenelophenol + AdoHcy
Takes place in: cytosol
Catalyst: MiLcomp142448_c1_seq1, 24-methylenesterol C-methyltransferase activity (EC 2.1.1.143)
Where:
  AdoMet = S-adenosyl-L-methionine zwitterion
  24-ethylidenelophenol = (Z)-24-ethylidenelophenol
  AdoHcy = S-adenosyl-L-homocysteine zwitterion

Reaction 6: Farnesyl-diphosphate farnesyltransferase
Inputs: FAPP
Outputs: PPi + PSQPP
Takes place in: cytosol
Catalyst: Homologues of squalene synthetase (LOC_OS07G10130.1), obsolete farnesyl-diphosphate farnesyltransferase activity (EC 2.5.1.21)
Where:
  FAPP = 2-trans,6-trans-farnesyl diphosphate(3-)
  PSQPP = presqualene diphosphate
  Homologues of squalene synthetase (LOC_OS07G10130.1) = any of MiLcomp123378_c0_seq1, MiLcomp138958_c0_seq4, MiLcomp138958_c0_seq10, MiLcomp138958_c0_seq6, MiLcomp138958_c0_seq7, MiLcomp138958_c0_seq8, MiLcomp123378_c0_seq2, MiLcomp138958_c0_seq5, MiLcomp138958_c0_seq1, MiLcomp138958_c0_seq3, MiLcomp138958_c0_seq2, MiLcomp138958_c0_seq11
Leads to: step 7

Reaction 7: presqualene diphosphate+NAD(P)H->squalene+NAD(P)++diphosphate
Inputs: PSQPP + NAD(P)H
Outputs: SQNE + NAD(P)+ + PPi
Takes place in: cytosol
Catalyst: Homologues of squalene synthetase (LOC_OS07G10130.1), obsolete farnesyl-diphosphate farnesyltransferase activity (EC 2.5.1.21)
Where:
  NAD(P)H = any of NADH, NADPH
  SQNE = squalene
  NAD(P)+ = any of NAD+, NADP+

Reaction 8: Cycloartenol synthase
Inputs: SQOX
Outputs: cycloartenol
Takes place in: cytosol
Catalyst: Cycloartenol synthase., cycloartenol synthase activity (EC 5.4.99.8)
Where:
  SQOX = (S)-2,3-epoxysqualene
  Cycloartenol synthase. = any of Homologues of cycloartenol synthase (LOC_OS11G18310.1), MiLcomp3086053_c0_seq1
  Homologues of cycloartenol synthase (LOC_OS11G18310.1) = any of MiLcomp240196_c0_seq1, MiLcomp125983_c0_seq2, MiLcomp5067051_c0_seq1
Leads to: step 9

Reaction 9: S-adenosyl-L-methionine+cycloartenol->S-adenosyl-L-homocysteine+24-methylenecycloartenol
Inputs: AdoMet + cycloartenol
Outputs: AdoHcy + 24-methylenecycloartenol
Takes place in: cytosol
Catalyst: Homologues of cycloartenol-C-24-methyltransferase 1 (LOC_OS07G10600.1), sterol 24-C-methyltransferase activity (EC 2.1.1.41)
Where:
  Homologues of cycloartenol-C-24-methyltransferase 1 (LOC_OS07G10600.1) = any of MiLcomp116696_c0_seq1, MiLcomp139065_c0_seq2, MiLcomp139065_c0_seq1

Genes (32): MiLcomp116696_c0_seq1, MiLcomp116968_c0_seq1, MiLcomp123378_c0_seq1, MiLcomp123378_c0_seq2, MiLcomp125983_c0_seq2, MiLcomp129802_c0_seq1, MiLcomp129802_c0_seq2, MiLcomp137579_c0_seq1, MiLcomp137870_c0_seq1, MiLcomp137870_c0_seq2, MiLcomp137870_c0_seq3, MiLcomp137870_c0_seq4, MiLcomp137870_c0_seq5, MiLcomp137870_c0_seq6, MiLcomp138958_c0_seq1, MiLcomp138958_c0_seq10, MiLcomp138958_c0_seq11, MiLcomp138958_c0_seq2, MiLcomp138958_c0_seq3, MiLcomp138958_c0_seq4, MiLcomp138958_c0_seq5, MiLcomp138958_c0_seq6, MiLcomp138958_c0_seq7, MiLcomp138958_c0_seq8, MiLcomp139065_c0_seq1, MiLcomp139065_c0_seq2, MiLcomp142448_c1_seq1, MiLcomp240196_c0_seq1, MiLcomp3086053_c0_seq1, MiLcomp5067051_c0_seq1, MiLcomp97039_c0_seq1, MiLcomp97206_c0_seq1